Pathway: Two-component system - Clostridium tagluense
KEGG pathway ctag02020
Organism: Clostridium tagluense (Prokaryotes > Bacteria > Clostridia > Clostridium)
The steps and any description are KEGG's general ones. This genome's genes are matched to them by orthology.
Class: Environmental Information Processing > Signal transduction

Two-component signal transduction systems enable bacteria to sense, respond, and adapt to changes in their environment or in their intracellular state. Each two-component system consists of a sensor protein-histidine kinase (HK) and a response regulator (RR). In the prototypical two-component pathway, the sensor HK phosphorylates its own conserved His residue in response to a signal(s) in the environment. Subsequently, the phosphoryl group of HK is transferred onto a specific Asp residue on the RR. The activated RR can then effect changes in cellular physiology, often by regulating gene expression. Two-component pathways thus often enable cells to sense and respond to stimuli by inducing changes in transcription.

## Interactions and regulation (reference wiring, genes placed by orthology)
- Key: -> activation, -| inhibition, => induced expression, =| repressed expression, --- binding, -+- dissociation, ..> indirect effect, -/- lost interaction, ... state change.
- Orthophosphate is linked to LL095_13215 [phoR] (relation type not given)
- LL095_13215 [phoR] -> LL095_13220 [phoB1] (phosphorylation)
- LL095_08095 [cssS] -> LL095_08100 [cssR] (phosphorylation)
- LL095_08100 [cssR] => LL095_01185 [degP]/LL095_21385 [degP]
- Potassium cation -> LL095_23120 [kdpD]
- LL095_23120 [kdpD] -> LL095_23125 [kdpE] (phosphorylation)
- LL095_23125 [kdpE] => kdpA; kdpB; kdpC
- LL095_22820 [braS] -> LL095_21740 [braR]/LL095_22815 [braR] (phosphorylation)
- LL095_21740 [braR]/LL095_22815 [braR] => LL095_21750 [bceA]/LL095_22825 [bceA]; LL095_22830 [bceB]
- LL095_06145 [yxdK] -> LL095_06140 [yxdJ] (phosphorylation)
- LL095_06140 [yxdJ] => LL095_05855 [yxdL]/LL095_06160 [yxdL]; LL095_06165 [yxdM]
- the complex of LL095_02255 [cheA]/LL095_15270 [cheA] + LL095_02955 [mcp] group (LL095_02955 [mcp], LL095_04190 [mcp], LL095_04990 [mcp], LL095_06945 [mcp], LL095_07565 [mcp], LL095_08110 [mcp], LL095_10360 [mcp], LL095_10410 [mcp], LL095_02245 [mcp], LL095_18655 [mcp], LL095_03305 [mcp]) + LL095_02250 [cheW]/LL095_15255 [cheW]/LL095_15290 [cheW] -> LL095_02225 [cheY] group (LL095_02225 [cheY], LL095_02260 [cheY], LL095_09515 [cheY], LL095_10875 [cheY], LL095_10880 [cheY], LL095_15260 [cheY]); LL095_02235 [cheB]/LL095_15280 [cheB]; LL095_05625 [cheV] (phosphorylation)
- LL095_02235 [cheB]/LL095_15280 [cheB] -| LL095_02955 [mcp] group (demethylation)
- LL095_02240 [cheR]/LL095_15275 [cheR] -> LL095_02955 [mcp] group (methylation)
- LL095_04240 [arlS]/LL095_10530 [arlS] -> LL095_04235 [arlR]/LL095_10535 [arlR] (phosphorylation)
- LL095_11050 [nisK]/LL095_12590 [nisK] -> LL095_11055 [nisR]/LL095_12595 [nisR] (phosphorylation)
- LL095_11055 [nisR]/LL095_12595 [nisR] => LL095_11050 [nisK]/LL095_12590 [nisK]; LL095_11055 [nisR]/LL095_12595 [nisR]; LL095_25235 [nisF]; LL095_25230 [nisE]; LL095_25225 [nisG]
- L-Glutamine is linked to LL095_03315 [glnK]/LL095_13700 [glnK] (relation type not given)
- LL095_03315 [glnK]/LL095_13700 [glnK] -> LL095_03310 [glnL]/LL095_05875 [glnL]/LL095_13695 [glnL] (phosphorylation)
- LL095_03310 [glnL]/LL095_05875 [glnL]/LL095_13695 [glnL] => glsA
- LL095_15240 [flgM] -| LL095_14985 [fliA]

## Genes
- LL095_13215: cell wall metabolism sensor histidine kinase WalK [K07636; EC 2.7.13.3]
- LL095_13220: response regulator transcription factor [K07658]
- LL095_13210: phosphate ABC transporter substrate-binding protein [K02040]
- LL095_08095: HAMP domain-containing histidine kinase [K07650; EC 2.7.13.3]
- LL095_08100: response regulator transcription factor [K07770]
- LL095_01185: trypsin-like peptidase domain-containing protein [K04771; EC 3.4.21.107]
- LL095_21385: trypsin-like peptidase domain-containing protein [K04771; EC 3.4.21.107]
- LL095_02185: flagellin [K02406]
- LL095_15110: flagellin [K02406]
- LL095_15185: flagellin [K02406]
- LL095_14985: FliA/WhiG family RNA polymerase sigma factor [K02405]
- LL095_04800: flagellar motor protein [K02556]
- LL095_15040: motility protein A [K02556]
- LL095_16775: motility protein A [K02556]
- LL095_23120: DUF4118 domain-containing protein [K07646; EC 2.7.13.3]
- LL095_23125: response regulator transcription factor [K07667]
- kdpA (LL095_23135): potassium-transporting ATPase subunit KdpA [K01546]
- kdpB (LL095_23140): potassium-transporting ATPase subunit KdpB [K01547; EC 7.2.2.6]
- kdpC (LL095_23145): potassium-transporting ATPase subunit KdpC [K01548]
- LL095_21395: response regulator transcription factor [K07775]
- dnaA (LL095_22560): chromosomal replication initiator protein DnaA [K02313]
- LL095_21750: ABC transporter ATP-binding protein [K11631]
- LL095_22825: ABC transporter ATP-binding protein [K11631]
- LL095_22830: ABC transporter permease [K11632]
- LL095_22820: sensor histidine kinase [K19081; EC 2.7.13.3]
- LL095_21740: response regulator transcription factor [K19082]
- LL095_22815: response regulator transcription factor [K19082]
- dltA (LL095_01390): D-alanine--poly(phosphoribitol) ligase subunit DltA [K03367; EC 6.1.1.13]
- dltB (LL095_01395): D-alanyl-lipoteichoic acid biosynthesis protein DltB [K03739]
- dltC (LL095_01400): D-alanine--poly(phosphoribitol) ligase subunit DltC [K14188; EC 6.1.1.13]
- LL095_06145: sensor histidine kinase [K11633; EC 2.7.13.3]
- LL095_06140: response regulator transcription factor [K11634]
- LL095_05855: ABC transporter ATP-binding protein [K11635]
- LL095_06160: ABC transporter ATP-binding protein [K11635]
- LL095_06165: ABC transporter permease [K11636]
- LL095_24560: response regulator transcription factor [K18349]
- LL095_02105: response regulator transcription factor [K18349]
- LL095_04240: HAMP domain-containing histidine kinase [K18940; EC 2.7.13.3]
- LL095_10530: HAMP domain-containing histidine kinase [K18940; EC 2.7.13.3]
- LL095_04235: response regulator transcription factor [K18941]
- LL095_10535: response regulator transcription factor [K18941]
- LL095_11050: HAMP domain-containing histidine kinase [K20487; EC 2.7.13.3]
- LL095_12590: HAMP domain-containing histidine kinase [K20487; EC 2.7.13.3]
- LL095_11055: response regulator transcription factor [K20488]
- LL095_12595: response regulator transcription factor [K20488]
- LL095_25235: lantibiotic protection ABC transporter ATP-binding protein [K20490]
- LL095_25230: lantibiotic immunity ABC transporter MutE/EpiE family permease subunit [K20491]
- LL095_25225: lantibiotic immunity ABC transporter MutG family permease subunit [K20492]
- spo0A (LL095_14650): sporulation transcription factor Spo0A [K07699]
- citC (LL095_20675): [citrate (pro-3S)-lyase] ligase [K01910; EC 6.2.1.22]
- citD (LL095_20690): citrate lyase acyl carrier protein [K01646]
- LL095_20685: CoA ester lyase [K01644; EC 4.1.3.34]
- citF (LL095_20680): citrate lyase subunit alpha [K01643; EC 2.8.3.10]
- citG (LL095_20665): triphosphoribosyl-dephospho-CoA synthase CitG [K05966; EC 2.4.2.52]
- LL095_01160: NAD-dependent malic enzyme [K00027; EC 1.1.1.38]
- LL095_03775: accessory gene regulator B family protein [K07813]
- LL095_03780: cyclic lactone autoinducer peptide [K07800]
- csrA (LL095_15215): carbon storage regulator CsrA [K03563]
- LL095_00320: glutamine synthetase [K01915; EC 6.3.1.2]
- glnA (LL095_12410): type I glutamate--ammonia ligase [K01915; EC 6.3.1.2]
- atoD (LL095_01350): acetate CoA-transferase subunit alpha [K01034; EC 2.8.3.8, 2.8.3.9]
- LL095_01355: 3-oxoacid CoA-transferase subunit B [K01035; EC 2.8.3.8, 2.8.3.9]
- LL095_20110: TIGR00366 family protein [K02106]
- LL095_02595: acetyl-CoA C-acetyltransferase [K00626; EC 2.3.1.9]
- LL095_19035: RNA polymerase factor sigma-54 [K03092]
- LL095_07790: hydrogenase small subunit [K06282; EC 1.12.99.6]
- LL095_07795: nickel-dependent hydrogenase large subunit [K06281; EC 1.12.99.6]
- LL095_02240: protein-glutamate O-methyltransferase CheR [K00575; EC 2.1.1.80]
- LL095_15275: protein-glutamate O-methyltransferase CheR [K00575; EC 2.1.1.80]
- LL095_02955: methyl-accepting chemotaxis protein [K03406]
- LL095_04190: methyl-accepting chemotaxis protein [K03406]
- LL095_04990: methyl-accepting chemotaxis protein [K03406]
- LL095_06945: methyl-accepting chemotaxis protein [K03406]
- LL095_07565: methyl-accepting chemotaxis protein [K03406]
- LL095_08110: methyl-accepting chemotaxis protein [K03406]
- LL095_10360: methyl-accepting chemotaxis protein [K03406]
- LL095_10410: methyl-accepting chemotaxis protein [K03406]
- LL095_02245: methyl-accepting chemotaxis protein [K03406]
- LL095_18655: methyl-accepting chemotaxis protein [K03406]
- LL095_03305: methyl-accepting chemotaxis protein [K03406]
- LL095_02250: chemotaxis protein CheW [K03408]
- LL095_15255: chemotaxis protein CheW [K03408]
- LL095_15290: chemotaxis protein CheW [K03408]
- LL095_02255: chemotaxis protein CheA [K03407; EC 2.7.13.3]
- LL095_15270: chemotaxis protein CheA [K03407; EC 2.7.13.3]
- LL095_02225: response regulator [K03413]
- LL095_02260: response regulator [K03413]
- LL095_09515: response regulator [K03413]
- LL095_10875: response regulator [K03413]
- LL095_10880: response regulator [K03413]
- LL095_15260: response regulator [K03413]
- LL095_02235: chemotaxis response regulator protein-glutamate methylesterase [K03412; EC 3.1.1.61, 3.5.1.44]
- LL095_15280: chemotaxis response regulator protein-glutamate methylesterase [K03412; EC 3.1.1.61, 3.5.1.44]
- LL095_05625: chemotaxis protein [K03415]
- LL095_02965: Crp/Fnr family transcriptional regulator [K10914]
- LL095_03315: sensor histidine kinase [K07717; EC 2.7.13.3]
- LL095_13700: ATP-binding protein [K07717; EC 2.7.13.3]
- LL095_03310: response regulator [K07719]
- LL095_05875: response regulator [K07719]
- LL095_13695: response regulator [K07719]
- glsA (LL095_15930): glutaminase A [K01425; EC 3.5.1.2]
- wecB (LL095_00850): UDP-N-acetylglucosamine 2-epimerase (non-hydrolyzing) [K01791; EC 5.1.3.14]
- wecB (LL095_06075): UDP-N-acetylglucosamine 2-epimerase (non-hydrolyzing) [K01791; EC 5.1.3.14]
- LL095_15240: flagellar biosynthesis anti-sigma factor FlgM [K02398]
